xanthine and xanthosine salvage in Paragemmobacter aquarius
Subsystem of Gemmobacter-aquarius (paromita98/RECONSTRUCTION-OF-GENOME-SCALE-METABOLIC-MODEL), a genome-scale metabolic model of Paragemmobacter aquarius. It holds 13 reactions and 4 genes.

reaction | equation | compartment | EC | gene rule | PMID
Adenosine:phosphate alpha-D-ribosyltransferase | Phosphate + Adenosine <=> Adenine + Ribose 1-phosphate | cytosol | 2.4.2.1 | NZ_CP028918_1_2702678_2703361 | -
Deoxyadenosine:orthophosphate ribosyltransferase | Phosphate + Deoxyadenosine <=> Adenine + deoxyribose-1-phosphate | cytosol | 2.4.2.1 | NZ_CP028918_1_2702678_2703361 | -
Deoxyguanosine:orthophosphate ribosyltransferase | Phosphate + Deoxyguanosine <=> Guanine + deoxyribose-1-phosphate | cytosol | 2.4.2.2, 2.4.2.4 | NZ_CP028918_1_2702678_2703361 or NZ_CP028918_1_2768759_2767578 | -
GMP:diphosphate 5-phospho-alpha-D-ribosyltransferase | PRPP + Guanine => PPi + H+ + GMP | cytosol | 2.4.2.22 | NZ_CP028918_1_1544379_1543876 or NZ_CP028918_1_2395197_2395736 | -
guanosine:phosphate alpha-D-ribosyltransferase | Phosphate + Guanosine <=> Ribose 1-phosphate + Guanine | cytosol | 2.4.2.1 | NZ_CP028918_1_2702678_2703361 | -
inosine:phosphate alpha-D-ribosyltransferase | Phosphate + Inosine <=> Ribose 1-phosphate + HYXN | cytosol | 2.4.2.1 | NZ_CP028918_1_2702678_2703361 | -
Deoxyinosine:orthophosphate ribosyltransferase | Phosphate + Deoxyinosine <=> HYXN + deoxyribose-1-phosphate | cytosol | 2.4.2.2, 2.4.2.4 | NZ_CP028918_1_2702678_2703361 or NZ_CP028918_1_2768759_2767578 | -
deoxyuridine:orthophosphate 2-deoxy-D-ribosyltransferase | Phosphate + Deoxyuridine <=> Uracil + deoxyribose-1-phosphate | cytosol | 2.4.2.2, 2.4.2.4 | NZ_CP028918_1_2702678_2703361 or NZ_CP028918_1_2768759_2767578 | -
purine-nucleoside:phosphate ribosyltransferase | Phosphate + Nebularine <=> Ribose 1-phosphate + Purine | cytosol | 2.4.2.1 | NZ_CP028918_1_2702678_2703361 | -
N-Ribosylnicotinamide:orthophosphate ribosyltransferase | Phosphate + N-Ribosylnicotinamide => H+ + Ribose 1-phosphate + Nicotinamide | cytosol | 2.4.2.1 | NZ_CP028918_1_2702678_2703361 | -
Nicotinate D-ribonucleoside:orthophosphate ribosyltransferase | Phosphate + Nicotinate D-ribonucleoside => H+ + Ribose 1-phosphate + Niacin | cytosol | 2.4.2.1 | NZ_CP028918_1_2702678_2703361 | -
Xanthosine:orthophosphate ribosyltransferase | Phosphate + Xanthosine => Ribose 1-phosphate + XAN | cytosol | 2.4.2.1 | NZ_CP028918_1_2702678_2703361 | -
XMP:pyrophosphate phosphoribosyltransferase | PRPP + XAN => PPi + H+ + XMP | cytosol | 2.4.2.22 | NZ_CP028918_1_1544379_1543876 | -

Genes: NZ_CP028918_1_1544379_1543876, NZ_CP028918_1_2395197_2395736, NZ_CP028918_1_2702678_2703361, NZ_CP028918_1_2768759_2767578